(R)-pantothenate biosynthesis in Microbacterium protaetiae

Class: Cofactor biosynthesis. Proteins placed by automatic annotation (unreviewed entries).

Sub-pathway: (R)-pantoate from 3-methyl-2-oxobutanoate
Step 1 of 2: 3-methyl-2-oxobutanoate hydroxymethyltransferase (EC 2.1.2.11). Genes: panB (ET475_08675, A0A4P6ED73)
  (6R)-5,10-methylene-5,6,7,8-tetrahydrofolate + 3-methyl-2-oxobutanoate + H2O = 2-dehydropantoate + (6S)-5,6,7,8-tetrahydrofolate [RHEA:11824]

Sub-pathway: beta-alanine from L-aspartate
Step 1 of 1: aspartate 1-decarboxylase (EC 4.1.1.11). Genes: panD (ET475_08680, A0A4P6ECU2)
  L-aspartate + H(+) = beta-alanine + CO2 [RHEA:19497]

Sub-pathway: (R)-pantothenate from (R)-pantoate and beta-alanine
Step 1 of 1: pantoate--beta-alanine ligase (AMP-forming) (EC 6.3.2.1). Genes: panC (ET475_08685, A0A4P6EE67)
  (R)-pantoate + beta-alanine + ATP = (R)-pantothenate + AMP + diphosphate + H(+) [RHEA:10912]
